Photosynthesis > photophosphorylation > Cytb6/f to PS-I electron carriers > cytochrome hemoprotein (Cytc6a)
Chlamydomonas reinhardtii, MapMan bin assignment (PLAZA 5.0)

Identifier: 1.1.3.2
Parent bin: Photosynthesis > photophosphorylation > Cytb6/f to PS-I electron carriers

Genes assigned to this bin (2):
- CHLRE_16g651050v5 (uncharacterized protein)
- CHLRE_16g670950v5 (uncharacterized protein)
